Organism: Ovis aries

Ligands in cell-cell communication lists:
1. ADGRL1: listed by ConnectomeDB2025; inferred from the human pair; PMID 21724987

Receptor: TENM2